Organism: Schrenkiella parvula
Source: MapMan bin assignment (PLAZA 5.0)

Genes assigned to this bin (1):
- Sp6g25230

MapMan bin: Protein modification > lipidation > glycophosphatidylinositol (GPI) anchor addition > GPI transamidase complex > component GAA1
Identifier: 18.3.4.2.5
Parent bin: Protein modification > lipidation > glycophosphatidylinositol (GPI) anchor addition > GPI transamidase complex
